Urate degradation in Lichenicoccus roseus

Class: Purine metabolism. Proteins placed by automatic annotation (unreviewed entries).

Sub-pathway: (S)-allantoin from urate
Step 1 of 3: factor independent urate hydroxylase (EC 1.7.3.3). Genes: pucL (FE263_06070, A0A5R9J5W6)
  urate + O2 + H2O = 5-hydroxyisourate + H2O2 [RHEA:21368]
Step 3 of 3: 2-oxo-4-hydroxy-4-carboxy-5-ureidoimidazoline decarboxylase (EC 4.1.1.97); hydroxyisourate hydrolase (EC 3.5.2.17). Genes: uraD (FE263_06075, A0A5R9JBL8)
  5-hydroxy-2-oxo-4-ureido-2,5-dihydro-1H-imidazole-5-carboxylate + H(+) = (S)-allantoin + CO2 [RHEA:26301]
  5-hydroxyisourate + H2O = 5-hydroxy-2-oxo-4-ureido-2,5-dihydro-1H-imidazole-5-carboxylate + H(+) [RHEA:23736]
